One subsystem of Gut microbiome atlas model msp_1488, a genome-scale metabolic model of unclassified Bacteroidales (metagenomic species pangenome msp_1488): 9 reactions.
The model file names no subsystems; reactions are grouped by the subsystem or pathway that their identifiers have in BiGG, VMH, KEGG or MetaCyc, so a group may be only a fragment of its pathway.

reaction | equation | compartment | EC | gene rule | PMID
Catechol:oxygen 2,3-oxidoreductase(decyclizing) | O2 + Catechol -> H+ + 2-Hydroxymuconic semialdehyde | cytosol | 1.13.11.2 | - | -
2-hydroxymuconic semi-aldehyde | H2O + 2-Hydroxymuconic semialdehyde -> Formate + H+ + Oxopent-4-enoate | cytosol | 3.7.1.9 | - | -
(S)-3-Hydroxybutanoyl-CoA:NADP+ oxidoreductase | NADPH + H+ + Acetoacetyl-CoA -> NADP + (S)-3-Hydroxybutyryl-CoA | cytosol | 1.1.1.157 | - | -
4-Carboxymuconolactone carboxy-lyase | H+ + 4-Carboxymuconolactone <-> CO2 + 3-oxoadipate-enol-lactone | cytosol | 4.1.1.44 | - | -
4-Carboxymethylbut-3-en-4-olide enol-lactonohydrolase | H2O + 3-oxoadipate-enol-lactone -> H+ + 3-Oxoadipate | cytosol | 3.1.1.24 | - | -
2-Hydroxy-2-hydropyrone-4,6-dicarboxylate:NAD+ 6-oxidoreductase | NAD + 2-Hydroxy-2-hydropyrone-4,6-dicarboxylate -> NADH + H+ + 2-Pyrone-4,6-dicarboxylate | cytosol | 1.2.1.45 | - | -
2-Hydroxy-2-hydropyrone-4,6-dicarboxylate:NADP+ 6-oxidoreductase | NADP + 2-Hydroxy-2-hydropyrone-4,6-dicarboxylate <-> NADPH + H+ + 2-Pyrone-4,6-dicarboxylate | cytosol | 1.2.1.45 | - | -
benzoate 1,2-dioxygenase | NADH + O2 + H+ + Benzoate -> NAD + cis-1,2-dihydroxybenzoate | cytosol | 1.14.12.10 | - | -
rxn03898 | NADPH + O2 + H+ + Benzoate -> NADP + cis-1,2-dihydroxybenzoate | cytosol | 1.14.12.10 | - | -

Subsystem: Benzoate degradation